Pathway: Longevity regulating pathway - multiple species - Mycetomoellerius zeteki
KEGG pathway mzt04213
Organism: Mycetomoellerius zeteki (Eukaryotes > Animals > Insects > Hymenoptera)
Projected from a reference pathway through KEGG orthologs, so not all of it need apply to this organism.
Only part of this genome's gene assignments is listed here.
Class: Organismal Systems > Aging

Interactions and regulation (reference wiring, genes placed by orthology):
  chico activates Pi3K92E/Pi3K21B.
  Pi3K92E/Pi3K21B activates Phosphatidylinositol-3,4,5-trisphosphate.
  Phosphatidylinositol-3,4,5-trisphosphate activates Akt.
  Akt activates Adcy2 group (Adcy2, Ac3, Adcy8, Ac13E, 108722120 [ADCY5]).
  Akt inhibits foxo by phosphorylation.
  Akt activates Tor/raptor/PRAS40 by phosphorylation.
  Akt indirectly activates AMPKalpha/alc.
  Adcy2 group activates 3',5'-Cyclic AMP.
  3',5'-Cyclic AMP activates Pka-C1/108728594 [PKA].
  Pka-C1/108728594 [PKA] inhibits foxo by phosphorylation.
  foxo induces expression of Sod2 and Atg5.
  AMPKalpha/alc inhibits Tor/raptor/PRAS40.
  Tor/raptor/PRAS40 activates 108727025 [RPS6KB] by phosphorylation.
  Ras85D activates Pi3K92E/Pi3K21B.
  Akt activates Tor/raptor by phosphorylation.
  foxo induces expression of Hsc70-4/108725559 [HSPA1_6_8]/108723091 [CRYAB].
  Tor/raptor activates 108727025 [RPS6KB] by phosphorylation.
  Tor/raptor inhibits Thor.
  Thor induces expression of Sod2 and Hsc70-4/108725559 [HSPA1_6_8]/108723091 [CRYAB].
  Sirt1 activates foxo.
  AMPKalpha/alc inhibits Tor/raptor.
  HDAC1/108724056 [HDAC1_2] indirectly inhibits Sirt1.
  chico activates Pi3K92E.
  Pi3K92E activates Phosphatidylinositol-3,4,5-trisphosphate.
  108727025 [RPS6KB] inhibits 108720255 [FOXA2].
  108720255 [FOXA2] induces expression of Sod2.
  Ras85D activates ACXD.
  ACXD activates 3',5'-Cyclic AMP.

Genes:
  Pi3K92E (108731320): phosphatidylinositol-4,5-bisphosphate 3-kinase catalytic subunit alpha/beta/delta [K00922; EC 2.7.1.153]
  ACXD (108730397): adenylate cyclase [K01768; EC 4.6.1.1]
  Pi3K21B (108722299): phosphoinositide-3-kinase regulatory subunit alpha/beta/delta [K02649]
  Hsc70-4 (108723949): heat shock 70kDa protein 1/6/8 [K03283]
  108725559: heat shock 70kDa protein 1/6/8 [K03283]
  108722276: ATP-dependent Clp protease ATP-binding subunit ClpB [K03695]
  Pka-C1 (108722347): (RefSeq) cAMP-dependent protein kinase catalytic subunit [K04345; EC 2.7.11.11]
  108728594: cAMP-dependent protein kinase catalytic subunit [K04345; EC 2.7.11.11]
  Akt (108722059): RAC serine/threonine-protein kinase [K04456; EC 2.7.11.1]
  Sod2 (108728182): superoxide dismutase, Fe-Mn family [K04564; EC 1.15.1.1]
  108727025: ribosomal protein S6 kinase beta-1 isoform X1 [K04688; EC 2.7.11.1]
  HDAC1 (108723157): (RefSeq) histone deacetylase Rpd3 isoform X1 [K06067; EC 3.5.1.98]
  108724056: histone deacetylase Rpd3 [K06067; EC 3.5.1.98]
  AMPKalpha (108725864): 5'-AMP-activated protein kinase, catalytic alpha subunit [K07198; EC 2.7.11.31]
  alc (108720391): 5'-AMP-activated protein kinase, regulatory beta subunit [K07199]
  Tor (108728905): serine/threonine-protein kinase mTOR [K07203; EC 2.7.11.1]
  raptor (108721793): regulatory associated protein of mTOR [K07204]
  Ras85D (108725274): GTPase KRas [K07827]
  108720255: silk gland factor 1 [K08035]
  Adcy2 (108730119): adenylate cyclase 2 [K08042; EC 4.6.1.1]
  Ac3 (108731300): adenylate cyclase 3 [K08043; EC 4.6.1.1]
  108722120: adenylate cyclase 5 [K08045; EC 4.6.1.1]
  Adcy8 (108724001): adenylate cyclase 8 [K08048; EC 4.6.1.1]
  Ac13E (108723621): adenylate cyclase 9 [K08049; EC 4.6.1.1]
  Atg5 (108730518): autophagy-related protein 5 [K08339]
  foxo (108725318): (RefSeq) forkhead box protein O isoform X1 [K09408]
  108723091: crystallin, alpha B [K09542]
  Sirt1 (108726359): (RefSeq) NAD-dependent protein deacetylase sirtuin-1 [K11411; EC 2.3.1.286]
  chico (108720799): insulin receptor substrate 1 [K16172]
  PRAS40 (108727002): proline-rich AKT1 substrate 1 [K16184]
  Thor (108720332): eukaryotic translation initiation factor 4E binding protein 2 [K18644]
